Organism: Taibaiella soli. Proteins placed by automatic annotation (unreviewed entries).

Sub-pathway: L-isoleucine from 2-oxobutanoate
Step 4 of 4: branched-chain-amino-acid transaminase (EC 2.6.1.42). Genes: DN068_21095 (A0A2W2BBB0)
  L-leucine + 2-oxoglutarate = 4-methyl-2-oxopentanoate + L-glutamate [RHEA:18321]
  L-valine + 2-oxoglutarate = 3-methyl-2-oxobutanoate + L-glutamate [RHEA:24813]
  L-isoleucine + 2-oxoglutarate = (S)-3-methyl-2-oxopentanoate + L-glutamate [RHEA:24801]
Step 4 of 4: branched-chain-amino-acid transaminase (EC 2.6.1.42). Genes: DN068_19450 (A0A2W2BTN1)
  L-isoleucine + 2-oxoglutarate = (S)-3-methyl-2-oxopentanoate + L-glutamate [RHEA:24801]
  L-valine + 2-oxoglutarate = 3-methyl-2-oxobutanoate + L-glutamate [RHEA:24813]
  L-leucine + 2-oxoglutarate = 4-methyl-2-oxopentanoate + L-glutamate [RHEA:18321]

Pathway: L-isoleucine biosynthesis (amino-acid biosynthesis) in Taibaiella soli.
